Organism: Pisum sativum
Source: MapMan bin assignment (PLAZA 5.0)

Genes assigned to this bin (2):
- Psat5g256680
- Psat7g188560

MapMan bin: Vesicle trafficking > endocytic trafficking > ESCRT-mediated sorting > VPS4-VTA1 ESCRT-disassembly complex > ATPase component VPS4/SKD1
Identifier: 22.4.1.4.1
Parent bin: Vesicle trafficking > endocytic trafficking > ESCRT-mediated sorting > VPS4-VTA1 ESCRT-disassembly complex
